Purine nucleoside salvage in Methylobacterium terricola

Class: Purine metabolism. Proteins placed by automatic annotation (unreviewed entries).

Other members. Genes: FF100_20935 (A0A5C4LCR2)
